Gut microbiome atlas model msp_0942: Pantothenate and CoA biosynthesis
Organism: Coriobacteriia bacterium CIM:MAG 1296 1 (metagenomic species pangenome msp_0942)
12 reactions.
The model file names no subsystems; reactions are grouped by the subsystem or pathway that their identifiers have in BiGG, VMH, KEGG or MetaCyc, so a group may be only a fragment of its pathway.

1. 2-Acetolactate pyruvate-lyase (carboxylating), EC 2.2.1.6, 4.1.3.18
   2 Pyruvate + H+ -> CO2 + ALCTT  (cytosol)

2. 2,3-Dihydroxy-3-methylbutanoate:NADP+ oxidoreductase (isomerizing), EC 1.1.1.86
   NADPH + H+ + ALCTT -> NADP + 2,3-Dihydroxy-isovalerate  (cytosol)

3. 2,3-Dihydroxy-3-methylbutanoate hydro-lyase, EC 4.2.1.9
   2,3-Dihydroxy-isovalerate -> H2O + 3-Methyl-2-oxobutanoate  (cytosol)

4. 5,10-Methylenetetrahydrofolate:3-methyl-2-oxobutanoate, EC 2.1.2.11
   H2O + 3-Methyl-2-oxobutanoate + 5-10-Methylenetetrahydrofolate <-> Tetrahydrofolate + 2-Dehydropantoate  (cytosol)

5. ATP:pantothenate 4'-phosphotransferase, EC 2.7.1.33, 2.7.1.34
   ATP + Pantetheine -> ADP + Phosphopantetheine  (cytosol)

6. ATP:pantetheine-4'-phosphate adenylyltransferase, EC 2.7.7.3
   ATP + Phosphopantetheine <-> PPi + Dephospho-CoA  (cytosol)

7. ATP:dephospho-CoA 3'-phosphotransferase, EC 2.7.1.24
   ATP + Dephospho-CoA -> ADP + CoA  (cytosol)

8. ATP:pantothenate 4'-phosphotransferase, EC 2.7.1.33
   ATP + N-Pantothenoylcysteine <-> ADP + (R)-4'-Phosphopantothenoyl-L-cysteine  (cytosol)

9. N-[(R)-4'-Phosphopantothenoyl]-L-cysteine carboxy-lyase, EC 4.1.1.36
   H+ + (R)-4'-Phosphopantothenoyl-L-cysteine -> CO2 + Phosphopantetheine  (cytosol)

10. ATP:pantothenate 4'-phosphotransferase, EC 2.7.1.33
   ATP + PAN -> ADP + 4-phosphopantothenate  (cytosol)

11. phosphopantothenate-cysteine ligase, EC 6.3.2.5
   CTP + L-Cysteine + 4-phosphopantothenate -> PPi + CMP + (R)-4'-Phosphopantothenoyl-L-cysteine  (cytosol)

12. (R)-4'-Phosphopantothenate:L-cysteine ligase, EC 6.3.2.5
   ATP + L-Cysteine + 4-phosphopantothenate -> PPi + AMP + (R)-4'-Phosphopantothenoyl-L-cysteine  (cytosol)